S-adenosyl-L-methionine biosynthesis in Caballeronia hypogeia

Class: Amino-acid biosynthesis. Proteins placed by automatic annotation (unreviewed entries).

Sub-pathway: S-adenosyl-L-methionine from L-methionine
Step 1 of 1: methionine adenosyltransferase (EC 2.5.1.6). Genes: metK (AWB79_00540, A0A157Z9M4)
  L-methionine + ATP + H2O = S-adenosyl-L-methionine + phosphate + diphosphate [RHEA:21080]
